2766967.3 (emmamglass/ProbioticsAndWomensHealth): Fatty acid elongation
Organism: Eikenella glucosivorans
14 reactions and 5 genes.
The model file names no subsystems; reactions are grouped by the subsystem or pathway that their identifiers have in BiGG, VMH, KEGG or MetaCyc, so a group may be only a fragment of its pathway.
The model names genes by KEGG entries, such as pstg:E8M01_31325. These are probably homologs, not this organism's own genes.

reaction | equation | compartment | EC | gene rule | PMID
Enoyl-Coa Hydratase (C8:0) | (S)-Hydroxyoctanoyl-CoA ⇌ (2E)-Octenoyl-CoA + H2O | cytosol | 4.2.1.17, 4.2.1.74 | pstg:E8M01_31325 or dex:HWD60_13890 | -
Enoyl-Coa Hydratase (C6:0) | (S)-Hydroxyhexanoyl-CoA ⇌ (2E)-Hexenoyl-CoA + H2O | cytosol | 4.2.1.-, 4.2.1.17, 4.2.1.74 | pstg:E8M01_31325 or dex:HWD60_13890 | -
Enoyl-Coa Hydratase (C14:0) | (S)-3-Hydroxytetradecanoyl-CoA ⇌ (2E)-Tetradecenoyl-CoA + H2O | cytosol | 4.2.1.17, 4.2.1.74 | pstg:E8M01_31325 or dex:HWD60_13890 | -
Enoyl-Coa Hydratase (C12:0) | (S)-3-Hydroxydodecanoyl-CoA ⇌ (2E)-Dodecenoyl-CoA + H2O | cytosol | 4.2.1.17, 4.2.1.74 | pstg:E8M01_31325 or dex:HWD60_13890 | -
Enoyl-Coa Hydratase (C10:0) | (S)-Hydroxydecanoyl-CoA ⇌ (2E)-Decenoyl-CoA + H2O | cytosol | 4.2.1.17, 4.2.1.74 | pstg:E8M01_31325 or dex:HWD60_13890 | -
Enoyl-Coa Hydratase (C16:0) | (S)-3-Hydroxyhexadecanoyl-CoA ⇌ (2E)-Hexadecenoyl-CoA + H2O | cytosol | 4.2.1.17, 4.2.1.74 | pstg:E8M01_31325 or dex:HWD60_13890 | -
Palmitoyl-Coa Deacylase | H2O + Palmitoyl-CoA → Palmitate + CoA + H+ | cytosol | 3.1.2.2, 3.1.2.22 | ter:Tery_5033 | -
3-ketoacyl-CoA thiolase | 3-Oxododecanoyl-CoA + CoA ⇌ Acetyl-CoA + Decanoyl-CoA | cytosol | 2.3.1.16 | abut:Ami103574_04925 | -
Acetyl-Coa C-Acyltransferase, Putative / 3-Ketoacyl-Coa Thiolase, Putative | Acetyl-CoA + Butyryl-CoA ⇌ 3-Oxohexanoyl-CoA + CoA | cytosol | 2.3.1.16, 2.3.1.9 | abut:Ami103574_04925 or rhey:FEE42_09900 | -
3-ketoacyl-CoA thiolase | 3-Oxopalmitoyl-CoA + CoA ⇌ Acetyl-CoA + Myristoyl-CoA | cytosol | 2.3.1.155, 2.3.1.16 | abut:Ami103574_04925 | -
Acetyl-Coa C-Acyltransferase, Putative / 3-Ketoacyl-Coa Thiolase, Putative | Acetyl-CoA + Hexanoyl-CoA ⇌ 3-Oxooctanoyl-CoA + CoA | cytosol | 2.3.1.16 | abut:Ami103574_04925 | -
3-ketoacyl-CoA thiolase | 3-Oxotetradecanoyl-CoA + CoA ⇌ Acetyl-CoA + Lauroyl-CoA | cytosol | 2.3.1.16 | abut:Ami103574_04925 | -
3-ketoacyl-CoA thiolase | 3-Oxodecanoyl-CoA + CoA ⇌ Acetyl-CoA + Octanoyl-CoA | cytosol | 2.3.1.16 | abut:Ami103574_04925 | -
(3S)-3-Hydroxyacyl-CoA hydro-lyase | (S)-3-Hydroxyacyl-CoA ⇌ trans-2-Enoyl-CoA + H2O | cytosol | 4.2.1.-, 4.2.1.134, 4.2.1.17 | dex:HWD60_13890 | -

Genes: pstg:E8M01_31325, dex:HWD60_13890, ter:Tery_5033, abut:Ami103574_04925, rhey:FEE42_09900